A KEGG organism pathway
Organism: Enterobacter bugandensis (Prokaryotes > Bacteria > Enterobacteria > Enterobacter)
The steps and any description are KEGG's general ones. This genome's genes are matched to them by orthology.

Reaction sequence 1:
Step 1: Phosphoenolpyruvate + D-Erythrose 4-phosphate => 2-Dehydro-3-deoxy-D-arabino-heptonate 7-phosphate. Phosphoenolpyruvate + D-Erythrose 4-phosphate + H2O <=> 2-Dehydro-3-deoxy-D-arabino-heptonate 7-phosphate + Orthophosphate (R01826, EC 2.5.1.54). Catalysed by 3-deoxy-7-phosphoheptulonate synthase: aroG (FAI37_00020), aroF (FAI37_12200), aroH (FAI37_20055).
Step 2: 2-Dehydro-3-deoxy-D-arabino-heptonate 7-phosphate => 3-Dehydroquinate. 2-Dehydro-3-deoxy-D-arabino-heptonate 7-phosphate <=> 3-Dehydroquinate + Orthophosphate (R03083, EC 4.2.3.4). Catalysed by 3-dehydroquinate synthase: aroB (FAI37_08475).
Step 3: 3-Dehydroquinate <=> 3-Dehydroshikimate. 3-Dehydroquinate <=> 3-Dehydroshikimate + H2O (R03084, EC 4.2.1.10). Catalysed by 3-dehydroquinate dehydratase II: aroQ (FAI37_09005).
Step 4: 3-Dehydroshikimate <=> Shikimate. Shikimate + NADP+ <=> 3-Dehydroshikimate + NADPH + H+ (R02413, EC 1.1.1.25). Catalysed by shikimate dehydrogenase: aroE (FAI37_08870).
Step 5: Shikimate => Shikimate 3-phosphate. ATP + Shikimate <=> ADP + Shikimate 3-phosphate (R02412, EC 2.7.1.71). Catalysed by shikimate kinase: aroL (FAI37_01805), aroK (FAI37_08470).
Step 6: Shikimate 3-phosphate <=> 5-O-(1-Carboxyvinyl)-3-phosphoshikimate. Phosphoenolpyruvate + Shikimate 3-phosphate <=> Orthophosphate + 5-O-(1-Carboxyvinyl)-3-phosphoshikimate (R03460, EC 2.5.1.19). Catalysed by 3-phosphoshikimate 1-carboxyvinyltransferase: aroA (FAI37_21970).
Step 7: 5-O-(1-Carboxyvinyl)-3-phosphoshikimate => Chorismate. 5-O-(1-Carboxyvinyl)-3-phosphoshikimate <=> Chorismate + Orthophosphate (R01714, EC 4.2.3.5). Catalysed by chorismate synthase: aroC (FAI37_13390).

Reaction sequence 2:
Step 1: Chorismate => Anthranilate. Chorismate + Ammonia <=> Anthranilate + Pyruvate + H2O (R00985, EC 4.1.3.27). Catalysed by anthranilate synthase component I: FAI37_16630; anthranilate synthase/phosphoribosyltransferase: trpD (FAI37_16625). Alternatively: Chorismate + L-Glutamine <=> Anthranilate + Pyruvate + L-Glutamate (R00986, EC 4.1.3.27). Catalysed by anthranilate synthase component I: FAI37_16630; anthranilate synthase/phosphoribosyltransferase: trpD.
Step 2: Anthranilate <=> N-(5-Phospho-D-ribosyl)anthranilate. N-(5-Phospho-D-ribosyl)anthranilate + Diphosphate <=> Anthranilate + 5-Phospho-alpha-D-ribose 1-diphosphate (R01073, EC 2.4.2.18). Catalysed by anthranilate synthase/phosphoribosyltransferase: trpD.
Step 3: N-(5-Phospho-D-ribosyl)anthranilate <=> 1-(2-Carboxyphenylamino)-1-deoxy-D-ribulose 5-phosphate (R03509, EC 5.3.1.24). Catalysed by indole-3-glycerol phosphate synthase / phosphoribosylanthranilate isomerase: trpCF (FAI37_16620).
Step 4: 1-(2-Carboxyphenylamino)-1-deoxy-D-ribulose 5-phosphate <=> Indoleglycerol phosphate. 1-(2-Carboxyphenylamino)-1-deoxy-D-ribulose 5-phosphate <=> Indoleglycerol phosphate + CO2 + H2O (R03508, EC 4.1.1.48). Catalysed by indole-3-glycerol phosphate synthase / phosphoribosylanthranilate isomerase: trpCF.
Step 5: Indoleglycerol phosphate <=> L-Tryptophan. L-Serine + Indoleglycerol phosphate <=> L-Tryptophan + D-Glyceraldehyde 3-phosphate + H2O (R02722, EC 4.2.1.20). Catalysed by tryptophan synthase alpha chain: trpA (FAI37_16610); tryptophan synthase beta chain: trpB (FAI37_16615).

Reaction sequence 3:
Step 1: Chorismate <=> Prephenate (R01715, EC 5.4.99.5). Catalysed by chorismate mutase / prephenate dehydratase: pheA (FAI37_12215); chorismate mutase / prephenate dehydrogenase: tyrA (FAI37_12205).
Step 2: Prephenate => Phenylpyruvate. Prephenate <=> Phenylpyruvate + H2O + CO2 (R01373, EC 4.2.1.51). Catalysed by chorismate mutase / prephenate dehydratase: pheA.
Step 3: Phenylpyruvate <=> L-Phenylalanine. L-Phenylalanine + 2-Oxoglutarate <=> Phenylpyruvate + L-Glutamate (R00694, EC 2.6.1.1, 2.6.1.57, 2.6.1.9). Catalysed by aspartate aminotransferase: FAI37_21875; histidinol-phosphate aminotransferase: hisC (FAI37_14635); aromatic-amino-acid transaminase: FAI37_05030.

Reaction sequence 4:
Step 1: Chorismate <=> Prephenate. Reaction R01715 (pheA, tyrA), as in step 1 of reaction sequence 3.
Step 2: Prephenate <=> 3-(4-Hydroxyphenyl)pyruvate. Prephenate + NAD+ <=> 3-(4-Hydroxyphenyl)pyruvate + CO2 + NADH + H+ (R01728, EC 1.3.1.12). Catalysed by chorismate mutase / prephenate dehydrogenase: tyrA.
Step 3: 3-(4-Hydroxyphenyl)pyruvate <=> L-Tyrosine. L-Tyrosine + 2-Oxoglutarate <=> 3-(4-Hydroxyphenyl)pyruvate + L-Glutamate (R00734, EC 2.6.1.1, 2.6.1.57, 2.6.1.9). Catalysed by aspartate aminotransferase: FAI37_21875; histidinol-phosphate aminotransferase: hisC; aromatic-amino-acid transaminase: FAI37_05030.

Further reactions:
Prephenate => L-Arogenate. Oxaloacetate + L-Arogenate <=> L-Aspartate + Prephenate (R01731, EC 2.6.1.57). Catalysed by aromatic-amino-acid transaminase: FAI37_05030.
L-Arogenate => L-Phenylalanine. L-Arogenate <=> L-Phenylalanine + H2O + CO2 (R00691, EC 4.2.1.51). Catalysed by chorismate mutase / prephenate dehydratase: pheA.
Shikimate <=> 3-Dehydroshikimate. Shikimate + PQQ <=> 3-Dehydroshikimate + PQQH2 (R02415, EC 1.1.5.8). Catalysed by quinate dehydrogenase (quinone): FAI37_18560.
Indoleglycerol phosphate <=> Indole. Indoleglycerol phosphate <=> Indole + D-Glyceraldehyde 3-phosphate (R02340, EC 4.2.1.20). Catalysed by tryptophan synthase alpha chain: trpA; tryptophan synthase beta chain: trpB.
Indole => L-Tryptophan. L-Serine + Indole <=> L-Tryptophan + H2O (R00674, EC 4.2.1.20). Catalysed by tryptophan synthase alpha chain: trpA; tryptophan synthase beta chain: trpB.
Quinate <=> 3-Dehydroquinate. Quinate + PQQ <=> PQQH2 + 3-Dehydroquinate (R01873, EC 1.1.5.8). Catalysed by quinate dehydrogenase (quinone): FAI37_18560.

Name of this pathway: Phenylalanine, tyrosine and tryptophan biosynthesis - Enterobacter bugandensis
KEGG pathway ebg00400
Class: Metabolism > Amino acid metabolism

Modules complete in this genome:
Shikimate pathway, phosphoenolpyruvate + erythrose-4P => chorismate (M00022)
Tryptophan biosynthesis, chorismate => tryptophan (M00023)
Phenylalanine biosynthesis, chorismate => phenylpyruvate => phenylalanine (M00024)
Tyrosine biosynthesis, chorismate => HPP => tyrosine (M00025)
